Receptor: ATP5F1B
Organism: Equus caballus

Ligands in cell-cell communication lists:
- TOR2A: listed by ConnectomeDB2025; inferred from the human pair; PMID 30552345